Pathway: Sulfur relay system - Acinetobacter dispersus
KEGG pathway ads04122
Organism: Acinetobacter dispersus (Prokaryotes > Bacteria > other Gammaproteobacteria > Acinetobacter)
Projected from a reference pathway through KEGG orthologs, so not all of it need apply to this organism.
Only part of this genome's gene assignments is listed here.
Class: Genetic Information Processing > Folding, sorting and degradation

Interactions and regulation (reference wiring, genes placed by orthology)
  FPL17_07445 [iscS] activates FPL17_14800 [TST].
  FPL17_07445 [iscS] activates tusA.
  tusA activates tusD.
  tusD activates tusE.
  tusE activates mnmA by binding.
  FPL17_07445 [iscS] activates FPL17_03510 [moeB].

Genes
  mnmA (FPL17_01905): tRNA 2-thiouridine(34) synthase MnmA [K00566; EC 2.8.1.13]
  FPL17_14800: sulfurtransferase [K01011; EC 2.8.1.1, 2.8.1.2]
  thiS (FPL17_04110): sulfur carrier protein [K03154]
  FPL17_06195: molybdenum cofactor biosynthesis protein MoaE [K03635; EC 2.8.1.12]
  moaA (FPL17_06205): GTP 3',8-cyclase MoaA [K03639; EC 4.1.99.22]
  tusA (FPL17_12325): sulfurtransferase TusA [K04085; EC 2.8.1.-]
  FPL17_07445: IscS subfamily cysteine desulfurase [K04487; EC 2.8.1.7]
  tusD (FPL17_06150): tRNA 2-thiouridine synthesizing protein D [K07235; EC 2.8.1.-]
  tusE (FPL17_06165): tRNA 2-thiouridine synthesizing protein E [K11179; EC 2.8.1.-]
  FPL17_03510: HesA/MoeB/ThiF family protein [K21029; EC 2.7.7.80]
